Lipid-A-precursor biosynthesis

Organism: Populus trichocarpa
Source: Plant Reactome R-PTI-1119323

Inferred computationally, by protein orthology, from the curated rice pathway; names of forms and residue numbers follow that pathway's proteins.

Parent pathway: Fatty acid and lipid metabolism

Steps:

Step 1. Lipid-A-disaccharide synthase
Reaction: 2,3-bis(3-hydroxymyristoyl)-beta-D-glucosaminyl 1-phosphate + UDP-2,3-bis(3-hydroxymyristoyl)glucosamine → lipid A disaccharide + UDP
Compartment: cytosol
Catalyst: LOC7455967, lipid-A-disaccharide synthase activity (EC 2.4.1.182)
Where:
  2,3-bis(3-hydroxymyristoyl)-beta-D-glucosaminyl 1-phosphate = lipid X
  UDP-2,3-bis(3-hydroxymyristoyl)glucosamine = UDP-2,3-bis(3-hydroxytetradecanoyl)-D-glucosamine
  lipid A disaccharide = 2,3,2',3'-tetrakis(3-hydroxytetradecanoyl)-alpha-D-glucosaminyl-1,6-beta-D-glucosamine 1-phosphate

Members (1): LOC7455967